pentose phosphate pathway (oxidative branch)

Organism: Listeria monocytogenes 10403S
Source: 10403s_RastCyc 1.0.2.1
This pathway was predicted computationally in this organism.

Steps:
1. β-D-glucose 6-phosphate + NADP+ => 6-phospho D-glucono-1,5-lactone + NADPH + H+ (EC 1.1.1.49; GLU6PDEHYDROG-RXN)
   enzyme: FIG000332: Glucose-6-phosphate 1-dehydrogenase (EC 1.1.1.49), encoded by LMRG_02980
2. 6-phospho D-glucono-1,5-lactone + H2O => H+ + 6-phospho D-gluconate (EC 3.1.1.31; 6PGLUCONOLACT-RXN)
   enzyme: 6-phosphogluconolactonase, encoded by pgl (LMRG_00240)
3. 6-phospho D-gluconate + NADP+ <=> D-ribulose 5-phosphate + CO2 + NADPH (EC 1.1.1.44; RXN-9952)
   enzyme: 6-phosphogluconate dehydrogenase, decarboxylating (EC 1.1.1.44), encoded by LMRG_00828
4. 6-phospho D-gluconate + NAD(P)+ => D-ribulose 5-phosphate + CO2 + NAD(P)H (EC 1.1.1; 6PGLUCONDEHYDROG-RXN)
   enzyme: 6-phosphogluconate dehydrogenase, decarboxylating (EC 1.1.1.44), encoded by LMRG_00828
   follows step 2

Genes (3): LMRG_02980, pgl, LMRG_00828

Identifier: OXIDATIVEPENT-PWY
Pathway class: Pentose Phosphate Pathways
Part of: pentose phosphate pathway
Linked pathways: D-ribulose 5-phosphate -> pentose phosphate pathway (non-oxidative branch)
Evidence: computational
